Organism: Oryza brachyantha
Source: MapMan bin assignment (PLAZA 5.0)

Genes assigned to this bin (11):
OB01G47840, LOC102716992, LOC102718800, OB01G37140, OB08G26380, LOC102718920, LOC102700697, LOC102714604, OB03G37650, OB04G34170, LOC102714436

MapMan bin: Solute transport > carrier-mediated transport > anion channel / anion:proton antiporter (CLC)
Identifier: 24.2.15
Parent bin: Solute transport > carrier-mediated transport
